# Carbapenem biosynthesis - Brumicola nitratireducens
KEGG pathway gni00332
Organism: Brumicola nitratireducens (Prokaryotes > Bacteria > other Gammaproteobacteria > Brumicola)
Projected from a reference pathway through KEGG orthologs, so not all of it need apply to this organism.
Class: Metabolism > Biosynthesis of other secondary metabolites

Carbapenems are broad-spectrum beta-lactam antibiotics, which are often considered as the antibiotics of last resort. A naturally occurring carbapenem, thienamycin, was first discovered in Streptomyces cattleya. This diagram shows how a simple carbapenem, carbapenem-3-carboxylate, is synthesized from malonyl-CoA and pyrroline-5-carboxylate. For structurally complex carbapenems, such as thienamycin, olivanic acid, epi-thienamycin and carbapenems of the OA-6129 group, uncertainty remains about the mechanism and timing for the inversion of the C-5 carbapenam bridgehead, the desaturation of the C-2/C-3 bond and the attachment of the C-2 and C-6 side chains.

Reactions:
L-Glutamate => L-Glutamyl 5-phosphate. ATP + L-Glutamate <=> ADP + L-Glutamyl 5-phosphate (R00239, EC 2.7.2.11). Catalysed by glutamate 5-kinase: proB (GNIT_0750), proB (GNIT_3587).
L-Glutamyl 5-phosphate => L-Glutamate 5-semialdehyde. L-Glutamate 5-semialdehyde + Orthophosphate + NADP+ <=> L-Glutamyl 5-phosphate + NADPH + H+ (R03313, EC 1.2.1.41). Catalysed by glutamate-5-semialdehyde dehydrogenase: proA (GNIT_0751), proA (GNIT_3586).
